Organism: Candidatus Methylacidithermus pantelleriae. Proteins placed by automatic annotation (unreviewed entries).

Sub-pathway: L-serine from 3-phospho-D-glycerate
Step 1 of 3: phosphoglycerate dehydrogenase (EC 1.1.1.95); 2-oxoglutarate reductase (EC 1.1.1.399). Genes: serA (MPNT_20138, A0A8J2FP48)
  (2R)-3-phosphoglycerate + NAD(+) = 3-phosphooxypyruvate + NADH + H(+) [RHEA:12641]
  (R)-2-hydroxyglutarate + NAD(+) = 2-oxoglutarate + NADH + H(+) [RHEA:49612]

Pathway: L-serine biosynthesis (amino-acid biosynthesis) in Candidatus Methylacidithermus pantelleriae.
